Organism: Nocardia mexicana. Proteins placed by automatic annotation (unreviewed entries).

Sub-pathway: L-seryl-tRNA(Sec) from L-serine and tRNA(Sec)
Step 1 of 1: serine--tRNA ligase (EC 6.1.1.11). Genes: serS (DFR68_108241, A0A370GXK8)
  tRNA(Sec) + L-serine + ATP = L-seryl-tRNA(Sec) + AMP + diphosphate + H(+) [RHEA:42580]
  tRNA(Ser) + L-serine + ATP = L-seryl-tRNA(Ser) + AMP + diphosphate + H(+) [RHEA:12292]

Pathway: selenocysteinyl-tRNA(Sec) biosynthesis (aminoacyl-trna biosynthesis) in Nocardia mexicana.
